Organism: Glossina palpalis gambiensis. Proteins placed by automatic annotation (unreviewed entries).

Other members. Genes: GPPI012972 (A0A1B0AYH2), GPPI046377 (A0A1B0C149)

Pathway: dTTP biosynthesis (pyrimidine metabolism) in Glossina palpalis gambiensis.
